One subsystem of KBase model GCF_000328665.1, a genome-scale metabolic model of Methanomethylovorans hollandica DSM 15978: 4 reactions and 4 genes.
The model file names no subsystems; reactions are grouped by the subsystem or pathway that their identifiers have in BiGG, VMH, KEGG or MetaCyc, so a group may be only a fragment of its pathway.

1. ATP:pyruvate,water phosphotransferase, EC 2.7.9.2
   H2O + ATP + Pyruvate => Phosphate + AMP + Phosphoenolpyruvate + 3 H+  (cytosol)
   Genes: ppsA and METHO_RS03665
   KEGG R00199

2. ATP:pyruvate,phosphate phosphotransferase, EC 2.7.9.1
   ATP + Phosphate + Pyruvate <=> PPi + AMP + Phosphoenolpyruvate + 2 H+  (cytosol)
   Genes: ppdK
   KEGG R00206

3. phosphate:oxaloacetate carboxy-lyase (adding phosphate;phosphoenolpyruvate-forming), EC 4.1.1.31
   H2O + CO2 + Phosphoenolpyruvate => Phosphate + Oxaloacetate + H+  (cytosol)
   KEGG R00345

4. Acetyl phosphate phosphohydrolase, EC 3.6.1.7
   H2O + Acetylphosphate => Phosphate + Acetate + H+  (cytosol)
   Genes: METHO_RS02420
   KEGG R00317

Genes: ppsA, METHO_RS03665, ppdK, METHO_RS02420

Subsystem: Pyruvate metabolism